# Inositol phosphate metabolism - Mycoplasmoides fastidiosum
KEGG pathway mfd00562
Organism: Mycoplasmoides fastidiosum (Prokaryotes > Bacteria > Mycoplasmatota > Mycoplasmoides)
Derived from the reference map by orthology, which does not show that the pathway is active here.
Class: Metabolism > Carbohydrate metabolism

[Reactions]
  myo-Inositol <=> 2,4,6/3,5-Pentahydroxycyclohexanone. myo-Inositol + NAD+ <=> 2,4,6/3,5-Pentahydroxycyclohexanone + NADH + H+ (R01183, EC 1.1.1.18). Catalysed by myo-inositol 2-dehydrogenase / D-chiro-inositol 1-dehydrogenase: iolG (NPA10_02805).
  2,4,6/3,5-Pentahydroxycyclohexanone <=> 3D-3,5/4-Trihydroxycyclohexane-1,2-dione. 2,4,6/3,5-Pentahydroxycyclohexanone <=> 3D-3,5/4-Trihydroxycyclohexane-1,2-dione + H2O (R02782, EC 4.2.1.44). Catalysed by inosose dehydratase: iolE (NPA10_02795).
  3D-3,5/4-Trihydroxycyclohexane-1,2-dione => 5-Deoxy-D-glucuronate. 3D-3,5/4-Trihydroxycyclohexane-1,2-dione + H2O <=> 5-Deoxy-D-glucuronate (R08603, EC 3.7.1.22). Catalysed by 3D-(3,5/4)-trihydroxycyclohexane-1,2-dione acylhydrolase (decyclizing): iolD (NPA10_02800).
  2-Deoxy-5-keto-D-gluconic acid => 2-Deoxy-5-keto-D-gluconic acid 6-phosphate. 2-Deoxy-5-keto-D-gluconic acid + ATP <=> 2-Deoxy-5-keto-D-gluconic acid 6-phosphate + ADP (R05661, EC 2.7.1.92). Catalysed by 5-dehydro-2-deoxygluconokinase: NPA10_02815.
  1D-chiro-Inositol <=> 1-Keto-D-chiro-inositol. 1D-chiro-Inositol + NAD+ <=> 1-Keto-D-chiro-inositol + NADH + H+ (R09951, EC 1.1.1.369). Catalysed by myo-inositol 2-dehydrogenase / D-chiro-inositol 1-dehydrogenase: iolG.
